Organism: Rothia koreensis. Proteins placed by automatic annotation (unreviewed entries).

Member: phosphatidylglycerol--prolipoprotein diacylglyceryl transferase (EC 2.5.1.145). Genes: lgt (GMA10_05830, A0A7K1LIH5)
  L-cysteinyl-[prolipoprotein] + a 1,2-diacyl-sn-glycero-3-phospho-(1'-sn-glycerol) = an S-1,2-diacyl-sn-glyceryl-L-cysteinyl-[prolipoprotein] + sn-glycerol 1-phosphate + H(+) [RHEA:56712]

Pathway: lipoprotein biosynthesis (diacylglyceryl transfer) (protein modification) in Rothia koreensis.
